Malonyl-CoA biosynthesis in Pachyramphus minor

Class: Lipid metabolism. Proteins placed by automatic annotation (unreviewed entries).

Other members. Genes: Acac (PACMIN_R04835, A0A7K5D854)
